Pathway: Fatty acid biosynthesis - Corynebacterium pseudotuberculosis Ft_2193/67
KEGG pathway cpsf00061
Organism: Corynebacterium pseudotuberculosis Ft_2193/67 (Prokaryotes > Bacteria > Actinomycetota > Corynebacterium)
Derived from the reference map by orthology, which does not show that the pathway is active here.
Class: Metabolism > Lipid metabolism

[Reactions]
- Acetyl-CoA <=> Malonyl-CoA. ATP + Acetyl-CoA + HCO3- <=> ADP + Orthophosphate + Malonyl-CoA (R00742, EC 6.4.1.2). Catalysed by acetyl-CoA/propionyl-CoA/long-chain acyl-CoA carboxylase, biotin carboxylase, biotin carboxyl carrier protein: CPTC_00170.
- Hexadecanoic acid => Palmitoyl-CoA. ATP + Hexadecanoic acid + CoA <=> AMP + Palmitoyl-CoA + Diphosphate (R01280, EC 6.2.1.3). Catalysed by long-chain-fatty-acid---CoA ligase: CPTC_00407, CPTC_02125.
- Long-chain fatty acid => Long-chain acyl-CoA. ATP + Long-chain fatty acid + CoA <=> AMP + Diphosphate + Long-chain acyl-CoA (R00390, EC 6.2.1.3). Catalysed by long-chain-fatty-acid---CoA ligase: CPTC_00407, CPTC_02125.

[Other genes on the map]
- CPTC_02090: hypothetical protein [K02078]

[Modules complete in this genome]
- beta-Oxidation, acyl-CoA synthesis (M00086)
